Organism: Flavobacterium cellulosilyticum. Proteins placed by automatic annotation (unreviewed entries).

Sub-pathway: 5-aminolevulinate from L-glutamyl-tRNA(Glu)
Step 1 of 2: glutamyl-tRNA reductase (EC 1.2.1.70). Genes: hemA (E0F76_02940, A0A4R5CMU4)
  (S)-4-amino-5-oxopentanoate + tRNA(Glu) + NADP(+) = L-glutamyl-tRNA(Glu) + NADPH + H(+) [RHEA:12344]
Step 2 of 2: glutamate-1-semialdehyde 2,1-aminomutase (EC 5.4.3.8). Genes: hemL (E0F76_16535, A0A4R5CBB9)
  (S)-4-amino-5-oxopentanoate = 5-aminolevulinate [RHEA:14265]

Sub-pathway: coproporphyrinogen-III from 5-aminolevulinate
Step 1 of 4: porphobilinogen synthase (EC 4.2.1.24). Genes: hemB (E0F76_02975, A0A4R5CM09)
  2 5-aminolevulinate = porphobilinogen + 2 H2O + H(+) [RHEA:24064]
Step 4 of 4: uroporphyrinogen decarboxylase (EC 4.1.1.37). Genes: hemE (E0F76_02955, A0A4R5CKI1)
  uroporphyrinogen III + 4 H(+) = coproporphyrinogen III + 4 CO2 [RHEA:19865]

Sub-pathway: protoporphyrinogen-IX from coproporphyrinogen-III (AdoMet route)
Step 1 of 1: coproporphyrinogen dehydrogenase (EC 1.3.98.3). Genes: hemN (E0F76_05895, A0A4V2YZV9)
  coproporphyrinogen III + 2 S-adenosyl-L-methionine = protoporphyrinogen IX + 2 5'-deoxyadenosine + 2 L-methionine + 2 CO2 [RHEA:15425]

Sub-pathway: protoporphyrin-IX from protoporphyrinogen-IX
Step 1 of 1. Genes: E0F76_02925 (A0A4R5CM04)
  protoporphyrinogen IX + 3 A = protoporphyrin IX + 3 AH2 [RHEA:62000]

Pathway: protoporphyrin-IX biosynthesis (porphyrin-containing compound metabolism) in Flavobacterium cellulosilyticum.
